Prephenate biosynthesis in Pedosphaera parvula Ellin514

Class: Metabolic intermediate biosynthesis. Proteins placed by automatic annotation (unreviewed entries).

Sub-pathway: prephenate from chorismate
Step 1 of 1: chorismate mutase (EC 5.4.99.5); prephenate dehydratase (EC 4.2.1.51). Genes: Cflav_PD0590 (B9XRG9)
  chorismate = prephenate [RHEA:13897]
  prephenate + H(+) = 3-phenylpyruvate + CO2 + H2O [RHEA:21648]
